chlorophyllide a biosynthesis III (aerobic, light independent)

Organism: Yersinia pestis CO92
Source: YPES214092Cyc 21.5 (computationally predicted pathway/genome database)

Identifier: PWY-7159
Synonyms: light-independent aerobic chlorophyllide a biosynthesis
Pathway class: Chlorophyllide a Biosynthesis
Linked pathways: uroporphyrinogen-III -> tetrapyrrole biosynthesis I (from glutamate)
Evidence: computational

Reaction steps:
1. uroporphyrinogen-III + 4 H+ => coproporphyrinogen III + 4 CO2 (EC 4.1.1.37; UROGENDECARBOX-RXN)
   enzyme: uroporphyrinogen decarboxylase, encoded by hemE (YPO3734)
2. coproporphyrinogen III + oxygen + 2 H+ => protoporphyrinogen IX + 2 CO2 + 2 H2O (EC 1.3.3.3; RXN0-1461)
   enzyme: coproporphyrinogen III oxidase, encoded by hemN (YPO0021), hemF (YPO3032), YPO0946, YPO0286
3. protoporphyrinogen IX + 3 oxygen => protoporphyrin IX + 3 hydrogen peroxide (EC 1.3.3.4; PROTOPORGENOXI-RXN)
   enzyme: protoporphyrinogen oxidase, encoded by hemG (YPO3761)
   enzyme: protoheme IX biogenesis protein, encoded by hemY (YPO3852)
4. ATP + protoporphyrin IX + Mg2+ + H2O => 3 H+ + Mg-protoporphyrin + phosphate + ADP (EC 6.6.1.1; RXN1F-20)
   enzyme: magnesium chelatase family protein, encoded by YPO3902
5. S-adenosyl-L-methionine + Mg-protoporphyrin => S-adenosyl-L-homocysteine + magnesium-protoporphyrin IX 13-monomethyl ester (EC 2.1.1.11; RXN-MG-PROTOPORPHYRIN-METHYLESTER-SYN)
   no enzyme is linked to this step in the database
6. magnesium-protoporphyrin IX 13-monomethyl ester + oxygen + NADPH + H+ => 131-hydroxy-magnesium-protoporphyrin IX 13-monomethyl ester + NADP+ + H2O (EC 1.14.13.81; RXN-5282)
   no enzyme is linked to this step in the database
7. 131-hydroxy-magnesium-protoporphyrin IX 13-monomethyl ester + NADPH + H+ + oxygen => 131-oxo-magnesium-protoporphyrin IX 13-monomethyl ester + NADP+ + 2 H2O (EC 1.14.13.81; RXN-5283)
   no enzyme is linked to this step in the database
8. 131-oxo-magnesium-protoporphyrin IX 13-monomethyl ester + oxygen + NADPH => 2,4-divinyl protochlorophyllide a + NADP+ + 2 H2O (EC 1.14.13.81; RXN-5284)
   no enzyme is linked to this step in the database
9. 2,4-divinyl protochlorophyllide a + NADPH + H+ => protochlorophyllide a + NADP+ (EC 1.3.1.75; RXN1F-72)
   no enzyme is linked to this step in the database
10. protochlorophyllide a + a reduced ferredoxin [iron-sulfur] cluster + 2 ATP + 2 H2O => chlorophyllide a + an oxidized ferredoxin [iron-sulfur] cluster + 2 ADP + 2 phosphate (EC 1.3.7.7; RXN-11902)
   no enzyme is linked to this step in the database

Genes (8): hemE, hemN, hemF, hemW, hutW, hemG, hemY, YPO_RS20610
